Organism: Anaerobacillus isosaccharinicus. Proteins placed by automatic annotation (unreviewed entries).

Sub-pathway: D-alanine from L-alanine
Step 1 of 1: alanine racemase (EC 5.1.1.1). Genes: alr (AWH56_009445, A0A1S2MG22)
  L-alanine = D-alanine [RHEA:20249]

Pathway: D-alanine biosynthesis (amino-acid biosynthesis) in Anaerobacillus isosaccharinicus.
